Pathway: Naphthalene degradation - Pseudarthrobacter quantipunctorum
KEGG pathway pqa00626
Organism: Pseudarthrobacter quantipunctorum (Prokaryotes > Bacteria > Actinomycetota > Pseudarthrobacter)
The steps and any description are KEGG's general ones. This genome's genes are matched to them by orthology.
Only part of this genome's gene assignments is listed here.
Class: Metabolism > Xenobiotics biodegradation and metabolism

[Reactions]
- 1-Hydroxymethylnaphthalene => 1-Naphthaldehyde. 1-Hydroxymethylnaphthalene + NAD+ <=> 1-Naphthaldehyde + NADH + H+ (R06917, EC 1.1.1.1). Catalysed by alcohol dehydrogenase, propanol-preferring: WHH00_08175.
- (2-Naphthyl)methanol => 2-Naphthaldehyde. (2-Naphthyl)methanol + NAD+ <=> 2-Naphthaldehyde + NADH + H+ (R06927, EC 1.1.1.1). Catalysed by alcohol dehydrogenase, propanol-preferring: WHH00_08175.
